A KEGG organism pathway
Organism: Ursus maritimus (polar bear) (Eukaryotes > Animals > Mammals > Carnivora)
Genes are placed on KEGG's reference pathway by orthology. The organism may not use every step.

Interactions and regulation (reference wiring, genes placed by orthology):
- Key: -> activation, -| inhibition, => induced expression, =| repressed expression, --- binding, -+- dissociation, ..> indirect effect, -/- lost interaction, ... state change.
- the complex of IGF1R + INS -> IRS1 group (IRS1, IRS2, IRS4, 103670034 [IRS3])
- the complex of IGF1R + INS -> HRAS group (HRAS, KRAS, NRAS, MRAS, RRAS, RRAS2, 103669173 [HRAS]) (indirect effect)
- IRS1 group -> PIK3CD group (PIK3CD, PIK3CA, PIK3CB, PIK3R1, PIK3R3, PIK3R2)
- PIK3CD group -> Phosphatidylinositol-3,4,5-trisphosphate (phosphorylation)
- Phosphatidylinositol-3,4,5-trisphosphate -> PDPK1
- PDPK1 -> AKT2/AKT3/AKT1 (phosphorylation)
- AKT2/AKT3/AKT1 -| the complex of TSC2 + TSC1 (phosphorylation)
- the complex of TSC2 + TSC1 -| RHEB
- RHEB -> the complex of RPTOR + DEPTOR + MTOR + AKT1S1 + MLST8
- the complex of RPTOR + DEPTOR + MTOR + AKT1S1 + MLST8 -> IGBP1; RPS6KB1/RPS6KB2
- the complex of RPTOR + DEPTOR + MTOR + AKT1S1 + MLST8 -| ULK1/ULK2; ATG13 (phosphorylation)
- RPS6KB1/RPS6KB2 -| IRS1 group (indirect effect)
- IGBP1 -> PPP2CB/PPP2CA
- PPP2CB/PPP2CA -| ULK1/ULK2 (dephosphorylation)
- ULK1/ULK2 -> ATG2B/ATG2A; RB1CC1; ATG13; BECN2/BECN1; AMBRA1; SMCR8 (phosphorylation)
- ULK1/ULK2 -> ATG14
- ULK1/ULK2 --- ATG101
- ATG13 -> ATG9B/ATG9A; ATG14; VMP1
- ATG13 --- RB1CC1; ATG101
- RB1CC1 -> ATG16L1/ATG16L2
- VMP1 -> BECN2/BECN1
- BECN2/BECN1 -> NRBF2; PIK3C3
- NRBF2 -> PIK3C3
- PIK3C3 -> 1-Phosphatidyl-D-myo-inositol (phosphorylation)
- ATG14 -> NRBF2
- ATG14 --- BECN2/BECN1
- ATG2B/ATG2A --- WIPI1 group (WIPI1, WIPI2, WDR45B, WDR45, 121103086 [WDR45])
- WIPI1 group -> ATG16L1/ATG16L2
- AMBRA1 -> BECN2/BECN1 (phosphorylation)
- AMBRA1 -> TRAF6
- TRAF6 -> ULK1/ULK2 (ubiquitination)
- HRAS group -> PDPK1 (indirect effect)
- HRAS group -> RAF1
- RAF1 -> MAP2K1/MAP2K2 (phosphorylation)
- MAP2K1/MAP2K2 -> MAPK3/MAPK1 (phosphorylation)
- MAPK3/MAPK1 -> the complex of TSC2 + TSC1 (phosphorylation)
- 103661921 [PTEN] -| Phosphatidylinositol-3,4,5-trisphosphate (dephosphorylation)
- DEPTOR -| MTOR
- the complex of TBK1 + TANK -> SMCR8 (phosphorylation)
- the complex of C9orf72 + WDR41 + SMCR8 -> RAB8A/RAB39B
- RAB8A/RAB39B --- GDP
- RAB8A/RAB39B --- GTP
- RAB8A/RAB39B -> SQSTM1
- RAB1A -> C9orf72
- C9orf72 --- ULK1/ULK2; ATG13; RB1CC1
- HIF1A -> DDIT4; BNIP3 (indirect effect)
- BNIP3 -| RHEB; the complex of BCL2 + BCL2L1
- the complex of BCL2 + BCL2L1 -| BECN2/BECN1
- DDIT4 -> the complex of TSC2 + TSC1
- PRKCD -> MAPK8/MAPK10/MAPK9
- MAPK8/MAPK10/MAPK9 -| the complex of BCL2 + BCL2L1 (phosphorylation)
- the complex of RRAGA/RRAGB + RRAGD/RRAGC -> the complex of RPTOR + DEPTOR + MTOR + AKT1S1 + MLST8
- MLST8 --- MTOR
- CAMKK2 -> PRKAA1/PRKAA2 (phosphorylation)
- PRKAA1/PRKAA2 -> the complex of TSC2 + TSC1 (phosphorylation)
- PRKAA1/PRKAA2 -| RPTOR (phosphorylation)
- RPTOR --- MTOR
- MAP3K7 -> PRKAA1/PRKAA2 (phosphorylation)
- PRKACB/PRKACA -| PRKAA1/PRKAA2; ULK1/ULK2; ATG13; GABARAP group (GABARAP, GABARAPL2, GABARAPL1, MAP1LC3C, MAP1LC3A, MAP1LC3B) (phosphorylation)
- PRKACB/PRKACA -> AKT1S1 (phosphorylation)
- AKT1S1 -| MTOR; RPTOR
- ITPR1 -| BECN2/BECN1
- TP53INP2 -> VMP1; GABARAP group
- STX17 -> ATG14
- SUPT20H/103668245 [SUPT20H] -> ATG9B/ATG9A
- SH3GLB1 -> UVRAG; ATG9B/ATG9A
- UVRAG -| ATG14 (indirect effect)
- UVRAG -> RUBCN; BECN2/BECN1
- RUBCN -| PIK3C3 (indirect effect)
- PRAP1 -> STK11 (indirect effect)
- STK11 -> PRKAA1/PRKAA2 (phosphorylation)
- ERN1 -> MAPK8/MAPK10/MAPK9 (indirect effect)
- EIF2AK3 phosphorylates EIF2S1
- EIF2AK4 phosphorylates EIF2S1
- DAPK2/DAPK3/DAPK1 -> BECN2/BECN1 (phosphorylation)
- BAD -| the complex of BCL2 + BCL2L1
- HMGB1 -> BECN2/BECN1
- PIK3R4 -> PIK3C3
- MTMR3/MTMR4 -| 1-Phosphatidyl-1D-myo-inositol 3-phosphate (dephosphorylation)
- 1-Phosphatidyl-1D-myo-inositol 3-phosphate -> WIPI1 group; ZFYVE1
- MTMR14 -| 1-Phosphatidyl-1D-myo-inositol 3-phosphate (dephosphorylation)
- ATG7 -> ATG12; GABARAP group
- ATG12 --- ATG5
- ATG10 -> ATG12
- ATG16L1/ATG16L2 --- the complex of ATG5 + ATG12
- RAB33B -> ATG16L1/ATG16L2
- the complex of ATG12 + ATG5 + ATG16L1/ATG16L2 -> ATG3
- the complex of ATG12 + ATG5 + ATG16L1/ATG16L2 -> GABARAP group (indirect effect)
- ATG3 -> GABARAP group
- PRKCQ -> GABARAP group (indirect effect)
- ATG4B group (ATG4B, ATG4C, ATG4A, ATG4D) -> GABARAP group
- Phosphatidylethanolamine --- GABARAP group
- GABARAP group --- SQSTM1 group (SQSTM1, NBR1, OPTN, CALCOCO2, TAX1BP1, WDFY3)
- SQSTM1 group --- UBA52/RPS27A/UBB
- STX17 --- SNAP29
- SNAP29 --- VAMP8
- YKT6 --- SNAP29
- SNAP29 --- STX7
- GABARAP group --- EPG5; PLEKHM1; VPS11 group (VPS11, VPS16, VPS18, VPS33A, VPS39, VPS41); BIRC6; GORASP2/GORASP1
- EPG5 --- RAB7A/RAB7B
- GORASP2/GORASP1 --- LAMP1/LAMP2
- VPS11 group --- RAB7A/RAB7B
- PLEKHM1 --- RAB7A/RAB7B

Genes:
- TBK1 (103656833): serine/threonine-protein kinase TBK1 isoform X1 [K05410; EC 2.7.11.10]
- RRAS (103657130): ras-related protein R-Ras isoform X2 [K07829]
- AKT1S1 (103657265): proline-rich AKT1 substrate 1 isoform X1 [K16184]
- LAMP1 (103657524): lysosome-associated membrane glycoprotein 1 [K06528]
- MAPK3 (103657827): mitogen-activated protein kinase 3 isoform X1 [K04371; EC 2.7.11.24]
- RAB33B (103657964): ras-related protein Rab-33B [K07920]
- BNIP3 (103658404): BCL2/adenovirus E1B 19 kDa protein-interacting protein 3 [K15464]
- UBB (103658519): polyubiquitin-B isoform X1 [K08770]
- SMCR8 (103658543): guanine nucleotide exchange protein SMCR8 [K23611]
- ULK2 (103658551): serine/threonine-protein kinase ULK2 isoform X1 [K08269; EC 2.7.11.1]
- PRAP1 (103658587): proline-rich acidic protein 1 isoform X1 [K21250]
- TAX1BP1 (103658930): tax1-binding protein 1 isoform X1 [K21347]
- PPP2CB (103659105): serine/threonine-protein phosphatase 2A catalytic subunit beta isoform [K04382; EC 3.1.3.16]
- MTMR3 (103659251): myotubularin-related protein 3 isoform X1 [K18082; EC 3.1.3.48, 3.1.3.64, 3.1.3.95]
- RAB39B (103659281): ras-related protein Rab-39B [K07925]
- TRAF6 (103659308): TNF receptor-associated factor 6 [K03175; EC 2.3.2.27]
- TANK (103659501): TRAF family member-associated NF-kappa-B activator isoform X1 [K12650]
- GORASP2 (103659554): Golgi reassembly-stacking protein 2 [K26797]
- IGF1R (103660044): insulin-like growth factor 1 receptor [K05087; EC 2.7.10.1]
- MAP3K7 (103660092): mitogen-activated protein kinase kinase kinase 7 isoform X1 [K04427; EC 2.7.11.25]
- RRAGD (103660167): ras-related GTP-binding protein D [K16186]
- GABARAP (103660349): gamma-aminobutyric acid receptor-associated protein isoform X1 [K08341]
- CALCOCO2 (103660637): calcium-binding and coiled-coil domain-containing protein 2 isoform X1 [K21348]
- RHEB (103660943): GTP-binding protein Rheb isoform X1 [K07208]
- ATG9B (103660995): LOW QUALITY PROTEIN: autophagy-related protein 9B [K17907]
- AKT2 (103661038): RAC-beta serine/threonine-protein kinase isoform X1 [K04456; EC 2.7.11.1]
- VPS33A (103661154): vacuolar protein sorting-associated protein 33A [K20182]
- CAMKK2 (103661273): calcium/calmodulin-dependent protein kinase kinase 2 isoform X1 [K07359; EC 2.7.11.17]
- DEPTOR (103661666): DEP domain-containing mTOR-interacting protein isoform X1 [K20402]
- 103661921: phosphatidylinositol 3,4,5-trisphosphate 3-phosphatase and dual-specificity protein phosphatase PTEN [K01110; EC 3.1.3.16, 3.1.3.48, 3.1.3.67]
- GABARAPL2 (103662121): gamma-aminobutyric acid receptor-associated protein-like 2 [K08341]
- RRAGA (103662161): ras-related GTP-binding protein A [K16185]
- VPS11 (103662318): vacuolar protein sorting-associated protein 11 homolog [K20179]
- ATG16L1 (103662661): autophagy-related protein 16-1 isoform X1 [K17890]
- IRS1 (103662712): insulin receptor substrate 1 [K16172]
- ATG9A (103662748): autophagy-related protein 9A isoform X3 [K17907]
- ATG4B (103662804): cysteine protease ATG4B isoform X1 [K08342; EC 3.4.22.-]
- SH3GLB1 (103662942): endophilin-B1 isoform X1 [K11248]
- PRKACB (103662972): cAMP-dependent protein kinase catalytic subunit beta isoform X1 [K04345; EC 2.7.11.11]
- ATG4C (103663067): cysteine protease ATG4C isoform X1 [K08342; EC 3.4.22.-]
- STX7 (103663404): syntaxin-7 [K08488]
- WDR41 (103663549): WD repeat-containing protein 41 isoform X1 [K23610]
- PIK3R1 (103663617): phosphatidylinositol 3-kinase regulatory subunit alpha isoform X3 [K02649]
- PIK3C3 (103663663): phosphatidylinositol 3-kinase catalytic subunit type 3 [K00914; EC 2.7.1.137]
- EPG5 (103663750): ectopic P granules protein 5 homolog [K23883]
- HMGB1 (103664333): high mobility group protein B1 [K10802]
- SUPT20H (103664378): transcription factor SPT20 homolog isoform X1 [K21245]
- PRKAA1 (103664677): 5'-AMP-activated protein kinase catalytic subunit alpha-1 isoform X1 [K07198; EC 2.7.11.31]
- KRAS (103665244): GTPase KRas isoform X1 [K07827]
- WDFY3 (103665378): WD repeat and FYVE domain-containing protein 3 [K22262]
- PLEKHM1 (103665605): pleckstrin homology domain-containing family M member 1 isoform X1 [K23282]
- WIPI1 (103665675): WD repeat domain phosphoinositide-interacting protein 1 isoform X1 [K17908]
- WDR45B (103665840): WD repeat domain phosphoinositide-interacting protein 3 [K22991]
- ERN1 (103665903): serine/threonine-protein kinase/endoribonuclease IRE1 [K08852; EC 2.7.11.1, 3.1.26.-]
- RPTOR (103665983): regulatory-associated protein of mTOR [K07204]
- RRAGC (103666359): ras-related GTP-binding protein C isoform X1 [K16186]
- MAP1LC3C (103666643): microtubule-associated proteins 1A/1B light chain 3C [K10435]
- MTOR (103666660): serine/threonine-protein kinase mTOR [K07203; EC 2.7.11.1]
- AKT3 (103666688): RAC-gamma serine/threonine-protein kinase isoform X1 [K04456; EC 2.7.11.1]
- PIK3CD (103666874): phosphatidylinositol 4,5-bisphosphate 3-kinase catalytic subunit delta isoform [K00922; EC 2.7.1.153]
- C9orf72 (103667007): guanine nucleotide exchange C9orf72 homolog [K23609]
- RPS6KB1 (103667329): ribosomal protein S6 kinase beta-1 isoform X1 [K04688; EC 2.7.11.1]
- VMP1 (103667331): vacuole membrane protein 1 isoform X1 [K21248]
- MTMR4 (103667349): myotubularin-related protein 4 [K18082; EC 3.1.3.48, 3.1.3.64, 3.1.3.95]
- DDIT4 (103667808): DNA damage-inducible transcript 4 protein [K08270]
- MAPK8 (103667893): mitogen-activated protein kinase 8 isoform X1 [K04440; EC 2.7.11.24]
- NRBF2 (103667996): nuclear receptor-binding factor 2 isoform X1 [K21246]
- WDR45 (103668007): WD repeat domain phosphoinositide-interacting protein 4 [K22991]
- 103668245: transcription factor SPT20 homolog [K21245]
- PDPK1 (103668498): 3-phosphoinositide-dependent protein kinase 1 isoform X1 [K06276; EC 2.7.11.1]
- TSC2 (103668779): tuberin isoform X1 [K07207]
- MLST8 (103668783): target of rapamycin complex subunit LST8 isoform X1 [K08266]
- ATG4A (103668914): cysteine protease ATG4A isoform X1 [K08342; EC 3.4.22.-]
- BECN2 (103668942): beclin-2 [K08334]
- GABARAPL1 (103669133): gamma-aminobutyric acid receptor-associated protein-like 1 [K08341]
- 103669173: LOW QUALITY PROTEIN: GTPase HRas-like [K02833]
- SNAP29 (103669229): synaptosomal-associated protein 29 isoform X1 [K08509]
- MAPK1 (103669286): mitogen-activated protein kinase 1 [K04371; EC 2.7.11.24]
- NRAS (103669422): GTPase NRas [K07828]
- RAB7A (103669493): ras-related protein Rab-7a [K07897; EC 3.6.5.2]
- RAF1 (103669540): RAF proto-oncogene serine/threonine-protein kinase isoform X1 [K04366; EC 2.7.11.1]
- ATG7 (103669551): ubiquitin-like modifier-activating enzyme ATG7 isoform X1 [K08337]
- ITPR1 (103669597): inositol 1,4,5-trisphosphate receptor type 1 [K04958]
- MTMR14 (103669649): myotubularin-related protein 14 isoform X1 [K18086; EC 3.1.3.64, 3.1.3.95]
- TP53INP2 (103669915): tumor protein p53-inducible nuclear protein 2 [K21247]
- MAP1LC3A (103669916): microtubule-associated proteins 1A/1B light chain 3A [K10435]
- 103670034: insulin receptor substrate 3 [K17445]
- WIPI2 (103670082): WD repeat domain phosphoinositide-interacting protein 2 isoform X1 [K17908]
- TSC1 (103670250): hamartin [K07206]
- PRKAA2 (103670673): 5'-AMP-activated protein kinase catalytic subunit alpha-2 isoform X1 [K07198; EC 2.7.11.31]
- PIK3R3 (103670766): phosphatidylinositol 3-kinase regulatory subunit gamma [K02649]
- RAB7B (103670999): ras-related protein Rab-7b isoform X2 [K07898]
- HRAS (103671035): GTPase HRas isoform X3 [K02833]
- CTSD (103671118): cathepsin D [K01379; EC 3.4.23.5]
- RPS27A (103671271): ubiquitin-40S ribosomal protein S27a [K02977]
- RAB1A (103671328): ras-related protein Rab-1A [K07874]
- ZFYVE1 (103671434): zinc finger FYVE domain-containing protein 1 isoform X1 [K17603]
- VAMP8 (103671453): vesicle-associated membrane protein 8 [K08512]
- EIF2AK3 (103671855): eukaryotic translation initiation factor 2-alpha kinase 3 [K08860; EC 2.7.11.1]
- BIRC6 (103671900): baculoviral IAP repeat-containing protein 6 isoform X1 [K10586; EC 2.3.2.23]
- EIF2S1 (103671936): eukaryotic translation initiation factor 2 subunit 1 [K03237]
- ATG13 (103672325): autophagy-related protein 13 [K08331]
- AMBRA1 (103672328): activating molecule in BECN1-regulated autophagy protein 1 isoform X1 [K17985]
- HIF1A (103672464): hypoxia-inducible factor 1-alpha isoform X1 [K08268]
- BECN1 (103672587): beclin-1 isoform X2 [K08334]
- NBR1 (103672600): next to BRCA1 gene 1 protein isoform X1 [K17987]
- VPS39 (103673430): vam6/Vps39-like protein isoform X1 [K20183]
- VPS18 (103673450): vacuolar protein sorting-associated protein 18 homolog [K20181]
- EIF2AK4 (103673470): eIF-2-alpha kinase GCN2 isoform X1 [K16196; EC 2.7.11.1]
- ATG2B (103673638): autophagy-related protein 2 homolog B isoform X1 [K17906]
- MAP1LC3B (103673943): microtubule-associated proteins 1A/1B light chain 3B [K10435]
- RRAGB (103674304): ras-related GTP-binding protein B isoform X1 [K16185]
- BCL2L1 (103674345): bcl-2-like protein 1 isoform X2 [K04570]
- VPS16 (103674517): vacuolar protein sorting-associated protein 16 homolog [K20180]
- YKT6 (103674571): synaptobrevin homolog YKT6 [K08516]
- ATG14 (103674591): beclin 1-associated autophagy-related key regulator [K17889]
- VPS41 (103674596): vacuolar protein sorting-associated protein 41 homolog isoform X1 [K20184]
- PRKCD (103674744): protein kinase C delta type isoform X1 [K06068; EC 2.7.11.13]
- UBA52 (103674933): ubiquitin-60S ribosomal protein L40 [K02927]
- PIK3R2 (103675162): phosphatidylinositol 3-kinase regulatory subunit beta [K02649]
- ATG101 (103675502): autophagy-related protein 101 isoform X1 [K19730]
- ATG5 (103675849): autophagy protein 5 isoform X2 [K08339]
- CTSB (103675931): cathepsin B isoform X1 [K01363; EC 3.4.22.1]
- PIK3CA (103676125): phosphatidylinositol 4,5-bisphosphate 3-kinase catalytic subunit alpha isoform [K00922; EC 2.7.1.153]
- BCL2 (103676164): apoptosis regulator Bcl-2 isoform X1 [K02161]
- PRKCQ (103676251): protein kinase C theta type isoform X1 [K18052; EC 2.7.11.13]
- OPTN (103676275): optineurin isoform X1 [K19946]
- AKT1 (103676878): RAC-alpha serine/threonine-protein kinase [K04456; EC 2.7.11.1]
- MAPK10 (103676947): mitogen-activated protein kinase 10 isoform X1 [K04440; EC 2.7.11.24]
- RAB8A (103677160): ras-related protein Rab-8A [K07901]
- ATG3 (103677317): ubiquitin-like-conjugating enzyme ATG3 [K08343]
- RB1CC1 (103677420): RB1-inducible coiled-coil protein 1 isoform X1 [K17589]
- UVRAG (103678064): UV radiation resistance-associated gene protein isoform X1 [K21249]
- ATG16L2 (103678111): protein Atg16l2 isoform X1 [K20868]
- STX17 (103678514): syntaxin-17 [K08491]
- PIK3CB (103678592): phosphatidylinositol 4,5-bisphosphate 3-kinase catalytic subunit beta isoform isoform X1 [K00922; EC 2.7.1.153]
- MRAS (103678665): ras-related protein M-Ras isoform X1 [K07831]
- ATG4D (103678722): cysteine protease ATG4D isoform X1 [K08342; EC 3.4.22.-]
- ULK1 (103678902): serine/threonine-protein kinase ULK1 [K21357; EC 2.7.11.1]
- RUBCN (103678946): run domain Beclin-1-interacting and cysteine-rich domain-containing protein isoform X1 [K19330]
- MAP2K1 (103679064): dual specificity mitogen-activated protein kinase kinase 1 [K04368; EC 2.7.12.2]
- DAPK2 (103679099): death-associated protein kinase 2 isoform X1 [K08803; EC 2.7.11.1]
- PIK3R4 (103679280): phosphoinositide 3-kinase regulatory subunit 4 [K08333; EC 2.7.11.1]
- BAD (103679423): bcl2-associated agonist of cell death [K02158]
- RPS6KB2 (103679516): ribosomal protein S6 kinase beta-2 isoform X1 [K04688; EC 2.7.11.1]
- ATG2A (103679563): autophagy-related protein 2 homolog A isoform X1 [K17906]
- IRS4 (103679770): insulin receptor substrate 4 [K17446]
- ATG12 (103679953): ubiquitin-like protein ATG12 isoform X1 [K08336]
- MAPK9 (103679990): mitogen-activated protein kinase 9 isoform X1 [K04440; EC 2.7.11.24]
- SQSTM1 (103680014): sequestosome-1 [K14381]
- LAMP2 (103680234): lysosome-associated membrane glycoprotein 2 isoform X1 [K06528]
- GORASP1 (103680567): Golgi reassembly-stacking protein 1 isoform X1 [K26797]
- ATG10 (103681482): LOW QUALITY PROTEIN: ubiquitin-like-conjugating enzyme ATG10 [K17888]
- STK11 (103681779): serine/threonine-protein kinase STK11 isoform X1 [K07298; EC 2.7.11.1]
- DAPK3 (103681831): death-associated protein kinase 3 isoform X1 [K08803; EC 2.7.11.1]
- MAP2K2 (103681834): dual specificity mitogen-activated protein kinase kinase 2 [K04369; EC 2.7.12.2]
- PRKACA (103682183): cAMP-dependent protein kinase catalytic subunit alpha [K04345; EC 2.7.11.11]
- DAPK1 (103682208): death-associated protein kinase 1 isoform X1 [K08803; EC 2.7.11.1]
- 103682209: procathepsin L [K01365; EC 3.4.22.15]
- CTSV (103682224): cathepsin L2 [K01365; EC 3.4.22.15]
- 103682229: procathepsin L-like [K01365; EC 3.4.22.15]
- RRAS2 (103682372): LOW QUALITY PROTEIN: ras-related protein R-Ras2 [K07830]
- IGBP1 (103682603): immunoglobulin-binding protein 1 isoform X1 [K17606]
- INS (121099769): insulin [K04526]
- PPP2CA (121100753): serine/threonine-protein phosphatase 2A catalytic subunit alpha isoform [K04382; EC 3.1.3.16]
- IRS2 (121101279): insulin receptor substrate 2 [K07187]
- 121103086: WD repeat domain phosphoinositide-interacting protein 4-like [K22991]

Compounds on the reference map, across all species:
GDP; GTP; Phosphatidylethanolamine; 1-Phosphatidyl-D-myo-inositol; 1-Phosphatidyl-1D-myo-inositol 3-phosphate; Phosphatidylinositol-3,4,5-trisphosphate

This pathway is Autophagy - animal - Ursus maritimus (polar bear).
KEGG pathway umr04140
Class: Cellular Processes > Transport and catabolism

Autophagy (or macroautophagy) is a cellular catabolic pathway involving in protein degradation, organelle turnover, and non-selective breakdown of cytoplasmic components, which is evolutionarily conserved among eukaryotes and exquisitely regulated. This progress initiates with production of the autophagosome, a double-membrane intracellular structure of reticular origin that engulfs cytoplasmic contents and ultimately fuses with lysosomes for cargo degradation. Autophagy is regulated in response to extra- or intracellular stress and signals such as starvation, growth factor deprivation and ER stress. Constitutive level of autophagy plays an important role in cellular homeostasis and maintains quality control of essential cellular components.

Related pathways:
- MAPK signaling pathway; Protein processing in endoplasmic reticulum; Lysosome; mTOR signaling pathway; AMPK signaling pathway; Insulin signaling pathway
